Reactions with no subsystem in Veillonella infantium (metagenomic species pangenome msp_0148c) (part 1 of 3)
Subsystem of Gut microbiome atlas model msp_0148c, a genome-scale metabolic model of Veillonella infantium (metagenomic species pangenome msp_0148c). It holds 463 reactions.

reaction | equation | compartment | EC | gene rule | PMID
rxn00106: Triphosphate phosphohydrolase | Phosphate + PPi => H2O + Triphosphate | cytosol | 3.6.1.25, 3.6.1.1 | - | -
rxn00104: ATP:polyphosphate phosphotransferase | ADP + H+ + Triphosphate => ATP + PPi | cytosol | 2.7.4.1 | - | -
rxn10052: adenylate kinase (Inorganic triphosphate) | AMP + H+ + Triphosphate <=> ADP + PPi | cytosol | 2.7.4.3 | - | -
rxn00137: Adenosine 3',5'-bisphosphate 3'(2')-phosphohydrolase | H2O + Adenosine 3-5-bisphosphate => Phosphate + AMP + H+ | cytosol | 3.1.3.7 | - | -
rxn00142: S-Adenosyl-L-homocysteine aminohydrolase | NH3 + S-Inosyl-L-homocysteine => H2O + S-Adenosyl-homocysteine + H+ | cytosol | 3.5.4.28 | - | -
rxn02776: S-Adenosyl-L-methionine:uroporphyrin-III C-methyltransferase | 2 S-Adenosyl-L-methionine + 2 H+ + Uroporphyrin III <=> 2 S-Adenosyl-homocysteine + Sirohydrochlorin | cytosol | 2.1.1.107 | - | -
rxn04046: S-adenosyl-L-methionine:cobalt-factor-II C20-methyltransferase | S-Adenosyl-L-methionine + Cobalt-precorrin 2 <=> S-Adenosyl-homocysteine + H+ + Cobalt-precorrin 3 | cytosol | 2.1.1.151 | - | -
rxn04051: precorrin-6Y C5,15-methyltransferase (decarboxylating) | 2 S-Adenosyl-L-methionine + Cobalt-precorrin 6B <=> CO2 + 2 S-Adenosyl-homocysteine + H+ + Cobalt-precorrin 8 | cytosol | 2.1.1.132 | - | -
rxn09557: uroporphyrinogen methyltransferase | 2 S-Adenosyl-L-methionine + UroporphyrinogenIII <=> 2 S-Adenosyl-homocysteine + 4 H+ + Sirohydrochlorin | cytosol | 2.1.1.107 | - | -
rxn12221: sirohydrochlorin ferrochelatase | Fe2+ + Sirohydrochlorin <=> 2 H+ + Siroheme | cytosol | - | - | -
Biomass_Bacteria | 54.613 H2O + 59.98 ATP + 0.001787 NAD + 4.5e-05 NADH + 0.000335 NADPH + 0.000112 NADP + 0.000168 CoA + 0.01128 NH3 + 0.000223 FAD + 0.000223 Pyridoxal phosphate + 0.000223 S-Adenosyl-L-methionine + 0.000279 Acetyl-CoA + 0.2557 L-Glutamate + 0.000223 Heme + 0.003008 Mn2+ + 0.5953 Glycine + 0.003008 Zn2+ + 0.4991 L-Alanine + 0.2091 GTP + 0.3334 L-Lysine + 0.2342 L-Aspartate + 0.000223 GSH + 0.00376 Sulfate + 0.2874 L-Arginine + 0.1298 CTP + 0.2557 L-Glutamine + 0.2097 L-Serine + 0.000223 TPP + 0.003008 Cu2+ + 0.1493 L-Methionine + 0.1401 UTP + 0.004512 Ca2+ + 0.05523 L-Tryptophan + 0.18 L-Phenylalanine + 0.134 L-Tyrosine + 3.1e-05 Malonyl-CoA + 9.8e-05 Succinyl-CoA + 0.08899 L-Cysteine + 0.000223 Tetrahydrofolate + 0.004512 Cl- + 0.4378 L-Leucine + 0.02481 dATP + 0.03327 Putrescine + 0.0921 L-Histidine + 0.000223 5-10-Methylenetetrahydrofolate + 0.2148 L-Proline + 0.2342 L-Asparagine + 0.003008 Co2+ + 0.4119 L-Valine + 0.2465 L-Threonine + 0.000223 10-Formyltetrahydrofolate + 0.000223 Chorismate + 0.000223 Riboflavin + 0.02561 dGTP + 0.007519 Mg + 0.006744 Spermidine + 0.2823 L-Isoleucine + 0.000223 5-Methyltetrahydrofolate + 0.02561 dCTP + 0.02481 TTP + 0.000223 Siroheme + 5.5e-05 Bactoprenyl diphosphate + 0.006767 Fe2+ + 0.006767 fe3 + 0.001345 two linked disacharide tripeptide murein units (uncrosslinked, middle of chain) + 0.000605 two disacharide linked murein units, tripeptide crosslinked tetrapeptide (A2pm->D-ala) (middle of chain) + 0.005381 two linked disacharide tetrapeptide murein units (uncrosslinked, middle of chain) + 0.005448 two disacharide linked murein units, tetrapeptide corsslinked tetrapeptide (A2pm->D-ala) (middle of chain) + 0.000673 three disacharide linked murein units (tetrapeptide crosslinked tetrapeptide (A2pm->D-ala) & tetrapeptide corsslinked tetrapeptide (A2pm->D-ala)) (middle of chain) => 59.81 ADP + 58.8062 Phosphate + 0.7498 PPi + 59.81 H+ + Biomass | cytosol | - | - | -
rxn00144: 2,3-Diaminopropionate ammonia-lyase | H2O + H+ + 2,3-Diaminopropionate => 2 NH3 + Pyruvate | cytosol | 4.3.1.15 | - | -
rxn00950: Cystathionine L-homocysteine-lyase (deaminating) | H2O + Cystathionine <=> NH3 + Pyruvate + Homocysteine | cytosol | 4.4.1.8 | - | -
rxn02185: 2-Acetolactate pyruvate-lyase (carboxylating) | TPP + ALCTT <=> Pyruvate + 2-Hydroxyethyl-ThPP | cytosol | 2.2.1.6 | - | -
rxn05938 | CoA + Pyruvate + Oxidizedferredoxin => CO2 + Acetyl-CoA + H+ + Reducedferredoxin | cytosol | 1.2.7.1 | - | -
rxn00972: Acetyl-CoA:citrate CoA-transferase | Acetyl-CoA + Citrate <=> Acetate + (3S)-Citryl-CoA | cytosol | 2.8.3.10 | - | -
rxn03382: O-Acetylhomoserine succinate-lyase (adding cysteine) | Selenocysteine + O-Acetylhomoserine <=> Acetate + H+ + Selenocystathionine | cytosol | 2.5.1.48 | - | -
rxn05833: Acyl-CoA:acetate CoA-transferase | Acetate + Acyl-CoA <=> Acetyl-CoA + Alkanate | cytosol | 2.8.3.8 | - | -
rxn01133: Acetyl-CoA:maltose O-acetyltransferase | Acetyl-CoA + Maltose => CoA + Acetyl-maltose | cytosol | 2.3.1.79 | - | -
rxn02199: Acetyl-CoA:chloramphenicol O3-acetyltransferase | Acetyl-CoA + Chloramphenicol => CoA + Chloramphenicol 3-acetate | cytosol | 2.3.1.28 | - | -
rxn08607: D-glucose O-acetyltransferase | Acetyl-CoA + D-Glucose => CoA + 6-Acetyl-D-glucose | cytosol | 2.3.1.79 | - | -
rxn08733: Acetyl-CoA:hexanoate-CoA transferase | Acetyl-CoA + Hexanoate <=> Acetate + Hexanoyl-CoA | cytosol | 2.8.3.8 | - | -
rxn09265: Spermidine acetyltransferase (N8) | Acetyl-CoA + Spermidine => CoA + H+ + N8-Acetylspermidine | cytosol | 2.3.1.57 | - | -
rxn09949: Spermidine acetyltransferase (spermine) | 2 Acetyl-CoA + Spermine => 2 CoA + 2 H+ + N1,N12-Diacetylspermine | cytosol | 2.3.1.57 | - | -
rxn11984: Acetyl-CoA:histone acetyltransferase | Acetyl-CoA + Histone-L-lysine => CoA + Acetylhistone | cytosol | 2.3.1.48 | - | -
rxn14279: acetyl-CoA:phosphinothricin N-acetyltransferase | Acetyl-CoA + Phosphinothricin <=> CoA + N-Acetylphinothricin | cytosol | 2.3.1.183 | - | -
rxn03374: Selenocystathionine Lysteine-lyase (deaminating) | H2O + Selenocystathionine <=> NH3 + 2-Oxobutyrate + Selenocysteine | cytosol | 4.4.1.1 | - | -
rxn03194: (S)-2-Aceto-2-hydroxybutanoate pyruvate-lyase (carboxylating) | 2-Oxobutyrate + 2-Hydroxyethyl-ThPP => TPP + 2-Aceto-2-hydroxybutanoate | cytosol | 2.2.1.6 | - | -
rxn04676: D-xylulose-5-phosphate:thiamin diphosphate | TPP + D-Xylulose5-phosphate <=> Glyceraldehyde3-phosphate + 2-(1,2-Dihydroxyethyl)-TPP | cytosol | 2.2.1.1, 2.2.1.3 | - | -
rxn04678: D-Sedoheptulose-7-phosphate:thiamin diphosphate | TPP + Sedoheptulose7-phosphate <=> ribose-5-phosphate + 2-(1,2-Dihydroxyethyl)-TPP | cytosol | 2.2.1.1 | - | -
rxn09632: thiamin diphosphatase, extracellular | 2 H2O + TPP => 2 Phosphate + 2 H+ + Thiamin | cytosol | 3.1.3.2 | - | -
rxn05940: 2-oxobutanoate:ferredoxin 2-oxidoreductase (CoA-propionylating) | CoA + 2-Oxobutyrate + Oxidizedferredoxin <=> CO2 + H+ + Propionyl-CoA + Reducedferredoxin | cytosol | 1.2.7.1, 1.2.7.2 | - | -
rxn05760: L-Glutamate:ferredoxin oxidoreductase (transaminating) | 2 L-Glutamate + Oxidizedferredoxin <=> 2-Oxoglutarate + L-Glutamine + 2 H+ + Reducedferredoxin | cytosol | 1.4.7.1 | - | -
rxn02339: 4-Hydroxy-L-glutamate:2-oxoglutarate aminotransferase | 2-Oxoglutarate + 4-Hydroxy-L-glutamate <=> L-Glutamate + 4-Hydroxy-2-oxoglutarate | cytosol | 2.6.1.23, 2.6.1.1 | - | -
rxn01210: 10-Formyltetrahydrofolate:L-glutamate ligase (ADP-forming) | ATP + L-Glutamate + 10-Formyltetrahydrofolate => ADP + Phosphate + H+ + 10-Formyl-THF-L-glutamate | cytosol | 6.3.2.12, 6.3.2.17 | - | -
rxn06882: 10-Formyltetrahydrofolyl L-glutamate:L-glutamate gamma-ligase | ATP + L-Glutamate + 10-Formyl-THF-L-glutamate => ADP + Phosphate + H+ + 10-Formyl-THF-polyglutamate | cytosol | 6.3.2.17 | - | -
rxn02236: Aromatic-amino-acid:2-oxoglutarate aminotransferase | L-Glutamate + Aromatic oxo acid => 2-Oxoglutarate + 3 H+ + Aromatic amino acid | cytosol | 2.6.1.57 | - | -
rxn05939: 2-oxoglutarate synthase (rev) | CO2 + H+ + Succinyl-CoA + Reducedferredoxin <=> CoA + 2-Oxoglutarate + Oxidizedferredoxin | cytosol | 1.2.7.3 | - | -
rxn11943: D-Lysine:2-oxoglutarate aminotransferase | 2-Oxoglutarate + D-Lysine <=> L-Glutamate + 2-Oxo-6-aminocaproate | cytosol | 2.6.1.21 | - | -
rxn05759: Reduced ferredoxin:H+ oxidoreductase | 2 Oxidizedferredoxin + H2 => 2 H+ + 2 Reducedferredoxin | cytosol | 1.12.7.2 | - | -
rxn07193: 3-(indol-3-yl)pyruvate:ferredoxin oxidoreductase | CO2 + H+ + S-2-(Indol-3-yl)acetyl-CoA + Reducedferredoxin => CoA + Indolepyruvate + Oxidizedferredoxin | cytosol | 1.2.7.8 | - | -
rxn06200: Phosphoenolpyruvate:protein-L-histidine N-pros-phosphotransferase | Pyruvate + H+ + Protein N-pros-phosphohistidine => Phosphoenolpyruvate + Protein histidine | cytosol | 2.7.3.9 | - | -
rxn00411: CTP:pyruvate O2-phosphotransferase | Phosphoenolpyruvate + CDP => Pyruvate + CTP | cytosol | 2.7.1.40 | - | -
rxn10951: PDH2 | CoA + Pyruvate + FMN + H+ => CO2 + Acetyl-CoA + FMNH2 | cytosol | 1.2.7.1 | - | -
rxn11007: TMDSf | 5-10-Methylenetetrahydrofolate + dUMP + FMNH2 <=> FMN + Tetrahydrofolate + dTMP | cytosol | 2.1.1.45 | - | -
rxn00685: 5,6,7,8-Tetrahydrofolate:NAD+ oxidoreductase | NAD + Tetrahydrofolate => NADH + 3 H+ + Folate | cytosol | 1.5.1.3 | - | -
rxn00687: 5,6,7,8-Tetrahydrofolate:NADP+ oxidoreductase | NADP + Tetrahydrofolate => NADPH + 3 H+ + Folate | cytosol | 1.5.1.3 | - | -
rxn90004 | Pyruvate + dCTP <=> Phosphoenolpyruvate + dCDP | cytosol | 2.7.1.40 | - | -
rxn00460: UTP:pyruvate O2-phosphotransferase | UDP + Phosphoenolpyruvate => Pyruvate + UTP | cytosol | 2.7.1.40 | - | -
rxn90005 | Pyruvate + TTP <=> Phosphoenolpyruvate + dTDP | cytosol | 2.7.1.40 | - | -
rxn00517: ITP:pyruvate O2-phosphotransferase | Phosphoenolpyruvate + IDP => Pyruvate + ITP | cytosol | 2.7.1.40 | - | -
rxn00557: ITP:D-fructose-6-phosphate 1-phosphotransferase | ITP + D-fructose-6-phosphate => IDP + D-fructose-1,6-bisphosphate | cytosol | 2.7.1.11 | - | -
rxn08067: adentylate kinase (ITP) | AMP + ITP <=> ADP + IDP | cytosol | 2.7.4.3 | - | -
rxn01348: ITP:Sedoheptulose 7-phosphate 1-phosphotransferase | ITP + Sedoheptulose7-phosphate => IDP + Sedoheptulose 1,7-bisphosphate | cytosol | 2.7.1.11 | - | -
rxn00556: UTP:D-fructose-6-phosphate 1-phosphotransferase | UTP + D-fructose-6-phosphate => UDP + D-fructose-1,6-bisphosphate | cytosol | 2.7.1.11 | - | -
rxn01347: UTP:Sedoheptulose 7-phosphate 1-phosphotransferase | UTP + Sedoheptulose7-phosphate => UDP + Sedoheptulose 1,7-bisphosphate | cytosol | 2.7.1.11 | - | -
rxn09486: UDP-N-acetylglucosamine diphosphorylase | UTP + N-Acetyl-D-glucosamine1-phosphate <=> PPi + UDP-N-acetyl-D-galactosamine | cytosol | 2.7.7.23 | - | -
rxn00554: CTP:D-fructose-6-phosphate 1-phosphotransferase | CTP + D-fructose-6-phosphate => CDP + D-fructose-1,6-bisphosphate | cytosol | 2.7.1.11 | - | -
rxn01346: CTP:Sedoheptulose 7-phosphate 1-phosphotransferase | CTP + Sedoheptulose7-phosphate => CDP + Sedoheptulose 1,7-bisphosphate | cytosol | 2.7.1.11 | - | -
rxn01892: CTP:N-acylneuraminate cytidylyltransferase | CTP + N-Acylneuraminate => PPi + CMP-N-acylneuraminate | cytosol | 2.7.7.43 | - | -
rxn08306: CDP-diacylglycerol synthetase (n-C12:0) | CTP + 1,2-didodecanoyl-sn-glycerol 3-phosphate <=> PPi + CDP-1,2-didodecanoylglycerol | cytosol | 2.7.7.41 | - | -
rxn09108: Phosphatidylglycerol synthase (n-C12:0) | Glycerol-3-phosphate + CDP-1,2-didodecanoylglycerol <=> CMP + Phosphatidylglycerophosphate didodecanoyl | cytosol | 2.7.8.5 | - | -
rxn09101: phosphatidylglycerol phosphate phosphatase (n-C14:0) | H2O + Phosphatidylglycerophosphate didodecanoyl => Phosphate + H+ + Phosphatidylglycerol didodecanoyl | cytosol | 3.1.3.27 | - | -
rxn09205: Phosphatidylserine syntase (n-C12:0) | L-Serine + CDP-1,2-didodecanoylglycerol => CMP + H+ + phosphatidylserine didodecanoyl | cytosol | 2.7.8.8 | - | -
rxn09197: Phosphatidylserine decarboxylase (n-C12:0) | 2 H+ + phosphatidylserine didodecanoyl <=> CO2 + phosphatidylethanolamine didodecanoyl | cytosol | 4.1.1.65 | - | -
rxn08307: CDP-diacylglycerol synthetase (n-C14:0) | CTP + 1,2-ditetradecanoyl-sn-glycerol 3-phosphate <=> PPi + CDP-1,2-ditetradecanoylglycerol | cytosol | 2.7.7.41 | - | -
rxn09109: Phosphatidylglycerol synthase (n-C14:0) | Glycerol-3-phosphate + CDP-1,2-ditetradecanoylglycerol <=> CMP + Phosphatidylglycerophosphate ditetradecanoyl | cytosol | 2.7.8.5 | - | -
rxn09102: phosphatidylglycerol phosphate phosphatase (n-C14:0) | H2O + Phosphatidylglycerophosphate ditetradecanoyl => Phosphate + H+ + Phosphatidylglycerol ditetradecanoyl | cytosol | 3.1.3.27 | - | -
rxn09206: Phosphatidylserine syntase (n-C14:0) | L-Serine + CDP-1,2-ditetradecanoylglycerol => CMP + H+ + phosphatidylserine ditetradecanoyl | cytosol | 2.7.8.8 | - | -
rxn09198: Phosphatidylserine decarboxylase (n-C14:0) | 2 H+ + phosphatidylserine ditetradecanoyl <=> CO2 + phosphatidylethanolamine ditetradecanoyl | cytosol | 4.1.1.65 | - | -
rxn08308: CDP-diacylglycerol synthetase (n-C14:1) | CTP + 1,2-ditetradec-7-enoyl-sn-glycerol 3-phosphate <=> PPi + CDP-1,2-ditetradec-7-enoylglycerol | cytosol | 2.7.7.41 | - | -
rxn09110: Phosphatidylglycerol synthase (n-C14:1) | Glycerol-3-phosphate + CDP-1,2-ditetradec-7-enoylglycerol <=> CMP + Phosphatidylglycerophosphate ditetradec-7-enoyl | cytosol | 2.7.8.5 | - | -
rxn09103: phosphatidylglycerol phosphate phosphatase (n-C14:1) | H2O + Phosphatidylglycerophosphate ditetradec-7-enoyl => Phosphate + H+ + Phosphatidylglycerol ditetradec-7-enoyl | cytosol | 3.1.3.27 | - | -
rxn09207: Phosphatidylserine syntase (n-C14:1) | L-Serine + CDP-1,2-ditetradec-7-enoylglycerol => CMP + H+ + phosphatidylserine ditetradec-7-enoyl | cytosol | 2.7.8.8 | - | -
rxn09199: Phosphatidylserine decarboxylase (n-C14:1) | 2 H+ + phosphatidylserine ditetradec-7-enoyl <=> CO2 + phosphatidylethanolamine ditetradec-7-enoyl | cytosol | 4.1.1.65 | - | -
rxn08309: CDP-diacylglycerol synthetase (n-C16:0) | CTP + 1,2-dihexadecanoyl-sn-glycerol 3-phosphate <=> PPi + CDP-1,2-dihexadecanoylglycerol | cytosol | 2.7.7.41 | - | -
rxn09111: Phosphatidylglycerol synthase (n-C16:0) | Glycerol-3-phosphate + CDP-1,2-dihexadecanoylglycerol => CMP + Phosphatidylglycerophosphate dihexadecanoyl | cytosol | 2.7.8.5 | - | -
rxn09104: phosphatidylglycerol phosphate phosphatase (n-C16:0) | H2O + Phosphatidylglycerophosphate dihexadecanoyl => Phosphate + H+ + Phosphatidylglycerol dihexadecanoyl | cytosol | 3.1.3.27 | - | -
rxn09208: Phosphatidylserine syntase (n-C16:0) | L-Serine + CDP-1,2-dihexadecanoylglycerol => CMP + H+ + phosphatidylserine dihexadecanoyl | cytosol | 2.7.8.8 | - | -
rxn09200: Phosphatidylserine decarboxylase (n-C16:0) | 2 H+ + phosphatidylserine dihexadecanoyl <=> CO2 + phosphatidylethanolamine dihexadecanoyl | cytosol | 4.1.1.65 | - | -
rxn08310: CDP-diacylglycerol synthetase (n-C16:1) | CTP + 1,2-dihexadec-9-enoyl-sn-glycerol 3-phosphate <=> PPi + CDP-1,2-dihexadec-9-enoylglycerol | cytosol | 2.7.7.41 | - | -
rxn09112: Phosphatidylglycerol synthase (n-C16:1) | Glycerol-3-phosphate + CDP-1,2-dihexadec-9-enoylglycerol <=> CMP + Phosphatidylglycerophosphate dihexadec-9-enoyl | cytosol | 2.7.8.5 | - | -
rxn09105: phosphatidylglycerol phosphate phosphatase (n-C16:1) | H2O + Phosphatidylglycerophosphate dihexadec-9-enoyl => Phosphate + H+ + Phosphatidylglycerol dihexadec-9-enoyl | cytosol | 3.1.3.27 | - | -
rxn08207: cyclopropane fatty acid synthase (Phosphatidylglycerol, n-C16:0) | 2 S-Adenosyl-L-methionine + Phosphatidylglycerol dihexadec-9-enoyl => 2 S-Adenosyl-homocysteine + 2 H+ + cyclopropane phosphatidylglycerol dihexadec-9,10-cyclo-anoyl | cytosol | 2.1.1.79 | - | -
rxn09209: Phosphatidylserine syntase (n-C16:1) | L-Serine + CDP-1,2-dihexadec-9-enoylglycerol => CMP + H+ + phosphatidylserine dihexadec-9-enoyl | cytosol | 2.7.8.8 | - | -
rxn09201: Phosphatidylserine decarboxylase (n-C16:1) | 2 H+ + phosphatidylserine dihexadec-9-enoyl <=> CO2 + phosphatidylethanolamine dihexadec-9enoyl | cytosol | 4.1.1.65 | - | -
rxn08206: cyclopropane fatty acid synthase (Phosphatidylethanolamine, n-C16:0) | 2 S-Adenosyl-L-methionine + phosphatidylethanolamine dihexadec-9enoyl => 2 S-Adenosyl-homocysteine + 3 H+ + cyclopropane phosphatidylethanolamine dihexadec-9,10-cyclo-anoyl | cytosol | 2.1.1.79 | - | -
rxn08311: CDP-diacylglycerol synthetase (n-C18:0) | CTP + 1,2-dioctadecanoyl-sn-glycerol 3-phosphate <=> PPi + CDP-1,2-dioctadecanoylglycerol | cytosol | 2.7.7.41 | - | -
rxn09113: Phosphatidylglycerol synthase (n-C18:0) | Glycerol-3-phosphate + CDP-1,2-dioctadecanoylglycerol <=> CMP + Phosphatidylglycerophosphate dioctadecanoyl | cytosol | 2.7.8.5 | - | -
rxn09106: phosphatidylglycerol phosphate phosphatase (n-C18:0) | H2O + Phosphatidylglycerophosphate dioctadecanoyl => Phosphate + H+ + Phosphatidylglycerol dioctadecanoyl | cytosol | 3.1.3.27 | - | -
rxn09210: Phosphatidylserine syntase (n-C18:0) | L-Serine + CDP-1,2-dioctadecanoylglycerol => CMP + H+ + phosphatidylserine dioctadecanoyl | cytosol | 2.7.8.8 | - | -
rxn09202: Phosphatidylserine decarboxylase (n-C18:0) | 2 H+ + phosphatidylserine dioctadecanoyl <=> CO2 + phosphatidylethanolamine dioctadecanoyl | cytosol | 4.1.1.65 | - | -
rxn08312: CDP-diacylglycerol synthetase (n-C18:1) | CTP + 1,2-dioctadec-11-enoyl-sn-glycerol 3-phosphate <=> PPi + CDP-1,2-dioctadec-11-enoylglycerol | cytosol | 2.7.7.41 | - | -
rxn09114: Phosphatidylglycerol synthase (n-C18:1) | Glycerol-3-phosphate + CDP-1,2-dioctadec-11-enoylglycerol <=> CMP + Phosphatidylglycerophosphate dioctadec-11-enoyl | cytosol | 2.7.8.5 | - | -
rxn09107: phosphatidylglycerol phosphate phosphatase (n-C18:1) | H2O + Phosphatidylglycerophosphate dioctadec-11-enoyl => Phosphate + H+ + Phosphatidylglycerol dioctadec-11-enoyl | cytosol | 3.1.3.27 | - | -
rxn08209: cyclopropane fatty acid synthase (Phosphatidylglycerol, n-C18:0) | 2 S-Adenosyl-L-methionine + Phosphatidylglycerol dioctadec-11-enoyl => 2 S-Adenosyl-homocysteine + 2 H+ + cyclopropane phosphatidylglycerol dioctadec-11,12-cyclo-anoyl | cytosol | 2.1.1.79 | - | -
rxn09211: Phosphatidylserine syntase (n-C18:1) | L-Serine + CDP-1,2-dioctadec-11-enoylglycerol => CMP + H+ + phosphatidylserine dioctadec-11-enoyl | cytosol | 2.7.8.8 | - | -
rxn09203: Phosphatidylserine decarboxylase (n-C18:1) | 2 H+ + phosphatidylserine dioctadec-11-enoyl <=> CO2 + phosphatidylethanolamine dioctadec-11-enoyl | cytosol | 4.1.1.65 | - | -
rxn08208: cyclopropane fatty acid synthase (Phosphatidylethanolamine, n-C18:0) | 2 S-Adenosyl-L-methionine + phosphatidylethanolamine dioctadec-11-enoyl => 2 S-Adenosyl-homocysteine + 3 H+ + cyclopropane phosphatidylethanolamine dioctadec-11,12-cyclo-anoyl | cytosol | 2.1.1.79 | - | -
rxn09237: ribonucleoside-triphosphate reductase (CTP) (flavodoxin) | CTP + flavodoxin (reduced) <=> H2O + dCTP + flavodoxin (oxidized) | cytosol | - | - | -
rxn08519: flavodoxin reductase (NADPH) | NADPH + H+ + flavodoxin (oxidized) <=> NADP + flavodoxin (reduced) | cytosol | 1.18.1.2 | - | -
rxn09235: ribonucleoside-triphosphate reductase (ATP) (flavodoxin) | ATP + flavodoxin (reduced) <=> H2O + dATP + flavodoxin (oxidized) | cytosol | - | - | -
rxn90003 | H+ + dATP + 3-Phosphoglycerate <=> dADP + 1,3-Bisphospho-D-glycerate | cytosol | 2.7.2.3 | - | -
rxn90002 | H+ + 3-Phosphoglycerate + dGTP <=> 1,3-Bisphospho-D-glycerate + dGDP | cytosol | 2.7.2.3 | - | -
rxn10003: phosphopantothenate-cysteine ligase | CTP + L-Cysteine + 4-phosphopantothenate => Phosphate + H+ + CDP + (R)-4'-Phosphopantothenoyl-L-cysteine | cytosol | 6.3.2.5 | - | -
rxn10220: isoheptadecanoyl-phosphatidate cytidylyltransferase | CTP + 1,2-diisoheptadecanoyl-sn-glycerol 3-phosphate <=> PPi + CDP-1,2-diisoheptadecanoylglycerol | cytosol | 2.7.7.41 | - | -
rxn10226: isoheptadecanoyl-CDPdiacylglycerol-serine O-phosphatidyltransferase | L-Serine + CDP-1,2-diisoheptadecanoylglycerol => CMP + H+ + Diisoheptadecanoylphosphatidylserine | cytosol | 2.7.8.8 | - | -
rxn10259: isoheptadecanoyl-CDPdiacylglycerol:sn-glycerol-3-phosphate 3-phosphatidyltransferase | Glycerol-3-phosphate + CDP-1,2-diisoheptadecanoylglycerol => CMP + Diisoheptadecanoylphosphatidylglycerophosphate | cytosol | 2.7.8.5 | - | -
rxn10265: isoheptadecanoyl-Phosphatidylglycerophosphate phosphohydrolase | H2O + Diisoheptadecanoylphosphatidylglycerophosphate => Phosphate + H+ + Diisoheptadecanoylphosphatidylglycerol | cytosol | 3.1.3.27 | - | -
rxn10221: anteisoheptadecanoyl-phosphatidate cytidylyltransferase | CTP + 1,2-dianteisoheptadecanoyl-sn-glycerol 3-phosphate <=> PPi + CDP-1,2-dianteisoheptadecanoylglycerol | cytosol | 2.7.7.41 | - | -
rxn10227: anteisoheptadecanoyl-CDPdiacylglycerol-serine O-phosphatidyltransferase | L-Serine + CDP-1,2-dianteisoheptadecanoylglycerol => CMP + H+ + Dianteisoheptadecanoylphosphatidylserine | cytosol | 2.7.8.8 | - | -
rxn10260: anteisoheptadecanoyl-CDPdiacylglycerol:sn-glycerol-3-phosphate 3-phosphatidyltransferase | Glycerol-3-phosphate + CDP-1,2-dianteisoheptadecanoylglycerol => CMP + Dianteisoheptadecanoylphosphatidylglycerophosphate | cytosol | 2.7.8.5 | - | -
rxn10266: anteisoheptadecanoyl-Phosphatidylglycerophosphate phosphohydrolase | H2O + Dianteisoheptadecanoylphosphatidylglycerophosphate => Phosphate + H+ + Dianteisoheptadecanoylphosphatidylglycerol | cytosol | 3.1.3.27 | - | -
rxn10222: isotetradecanoyl-phosphatidate cytidylyltransferase | CTP + 1,2-diisotetradecanoyl-sn-glycerol 3-phosphate <=> PPi + CDP-1,2-diisotetradecanoylglycerol | cytosol | 2.7.7.41 | - | -
rxn10228: isotetradecanoyl-CDPdiacylglycerol-serine O-phosphatidyltransferase | L-Serine + CDP-1,2-diisotetradecanoylglycerol => CMP + H+ + Diisotetradecanoylphosphatidylserine | cytosol | 2.7.8.8 | - | -
rxn10261: isotetradecanoyl-CDPdiacylglycerol:sn-glycerol-3-phosphate 3-phosphatidyltransferase | Glycerol-3-phosphate + CDP-1,2-diisotetradecanoylglycerol => CMP + Diisotetradecanoylphosphatidylglycerophosphate | cytosol | 2.7.8.5 | - | -
rxn10267: isotetradecanoyl-Phosphatidylglycerophosphate phosphohydrolase | H2O + Diisotetradecanoylphosphatidylglycerophosphate => Phosphate + H+ + Diisotetradecanoylphosphatidylglycerol | cytosol | 3.1.3.27 | - | -
rxn10223: isopentadecanoyl-phosphatidate cytidylyltransferase | CTP + 1,2-diisopentadecanoyl-sn-glycerol 3-phosphate <=> PPi + CDP-1,2-diisopentadecanoylglycerol | cytosol | 2.7.7.41 | - | -
rxn10229: isopentadecanoyl-CDPdiacylglycerol-serine O-phosphatidyltransferase | L-Serine + CDP-1,2-diisopentadecanoylglycerol => CMP + H+ + Diisopentadecanoylphosphatidylserine | cytosol | 2.7.8.8 | - | -
rxn10262: isopentadecanoyl-CDPdiacylglycerol:sn-glycerol-3-phosphate 3-phosphatidyltransferase | Glycerol-3-phosphate + CDP-1,2-diisopentadecanoylglycerol => CMP + Diisopentadecanoylphosphatidylglycerophosphate | cytosol | 2.7.8.5 | - | -
rxn10268: isopentadecanoyl-Phosphatidylglycerophosphate phosphohydrolase | H2O + Diisopentadecanoylphosphatidylglycerophosphate => Phosphate + H+ + Diisopentadecanoylphosphatidylglycerol | cytosol | 3.1.3.27 | - | -
rxn10224: anteisopentadecanoyl-phosphatidate cytidylyltransferase | CTP + 1,2-dianteisopentadecanoyl-sn-glycerol 3-phosphate <=> PPi + CDP-1,2-dianteisopentadecanoylglycerol | cytosol | 2.7.7.41 | - | -
rxn10230: anteisopentadecanoyl-CDPdiacylglycerol-serine O-phosphatidyltransferase | L-Serine + CDP-1,2-dianteisopentadecanoylglycerol => CMP + H+ + Dianteisopentadecanoylphosphatidylserine | cytosol | 2.7.8.8 | - | -
rxn10263: anteisopentadecanoyl-CDPdiacylglycerol:sn-glycerol-3-phosphate 3-phosphatidyltransferase | Glycerol-3-phosphate + CDP-1,2-dianteisopentadecanoylglycerol => CMP + Dianteisopentadecanoylphosphatidylglycerophosphate | cytosol | 2.7.8.5 | - | -
rxn10269: anteisopentadecanoyl-Phosphatidylglycerophosphate phosphohydrolase | H2O + Dianteisopentadecanoylphosphatidylglycerophosphate => Phosphate + H+ + Dianteisopentadecanoylphosphatidylglycerol | cytosol | 3.1.3.27 | - | -
rxn10225: isohexadecanoyl-phosphatidate cytidylyltransferase | CTP + 1,2-diisohexadecanoyl-sn-glycerol 3-phosphate <=> PPi + CDP-1,2-diisohexadecanoylglycerol | cytosol | 2.7.7.41 | - | -
rxn10231: isohexadecanoyl-CDPdiacylglycerol-serine O-phosphatidyltransferase | L-Serine + CDP-1,2-diisohexadecanoylglycerol => CMP + H+ + Diisohexadecanoylphosphatidylserine | cytosol | 2.7.8.8 | - | -
rxn10264: isohexadecanoyl-CDPdiacylglycerol:sn-glycerol-3-phosphate 3-phosphatidyltransferase | Glycerol-3-phosphate + CDP-1,2-diisohexadecanoylglycerol => CMP + Diisohexadecanoylphosphatidylglycerophosphate | cytosol | 2.7.8.5 | - | -
rxn10270: isohexadecanoyl-Phosphatidylglycerophosphate phosphohydrolase | H2O + Diisohexadecanoylphosphatidylglycerophosphate => Phosphate + H+ + Diisohexadecanoylphosphatidylglycerol | cytosol | 3.1.3.27 | - | -
rxn00231: Acetamide amidohydrolase | H2O + Acetamide => NH3 + Acetate | cytosol | 3.5.1.4 | - | -
rxn00273: Acetyl-CoA:glycine C-acetyltransferase | CoA + 2-Amino-acetoacetate => Acetyl-CoA + Glycine | cytosol | 2.3.1.29 | - | -
rxn09631: thiazole phosphate synthesis (xylulose 5-phosphate), yeast-specific | Glycine + H+ + L-Cysteine + D-Xylulose5-phosphate + O-Acetyl-L-homoserine => 3 H2O + CO2 + NH3 + Pyruvate + Acetate + GABA + 4-Methyl-5--2-phosphoethyl-thiazole | cytosol | - | - | -
rxn00547: ATP:D-fructose 6-phosphotransferase | ATP + D-Fructose => ADP + D-fructose-6-phosphate | cytosol | 2.7.1.1, 2.7.1.4 | - | -
rxn00551: Pyrophosphate:D-fructose-6-phosphate 1-phosphotransferase | PPi + D-fructose-6-phosphate => Phosphate + H+ + D-fructose-1,6-bisphosphate | cytosol | 2.7.1.90 | - | -
rxn00558: D-Glucose-6-phosphate ketol-isomerase | D-glucose-6-phosphate <=> D-fructose-6-phosphate | cytosol | 5.3.1.9 | - | -
rxn00743: Glycerone phosphate phosphohydrolase (alkaline optimum) | H2O + Glycerone-phosphate => Phosphate + H+ + Glycerone | cytosol | 3.1.3.1 | - | -
rxn00796: Dethiobiotin:sulfur sulfurtransferase | 2 S + Dethiobiotin => BIOT + H2S | cytosol | 2.8.1.6 | - | -
rxn06726: Biotin:apo-[acetyl-CoA:carbondioxide ligase (ADP-forming)] ligase | ATP + H+ + BIOT + Apo-[acetyl-CoA carboxylase] => PPi + AMP + Holo-[acetyl-CoA carboxylase] | cytosol | 6.3.4.15 | - | -
rxn00909: 5-Methyltetrahyfrofolate:(acceptor) oxidoreductase | 5-10-Methylenetetrahydrofolate + FADH2 <=> FAD + 5-Methyltetrahydrofolate | cytosol | 1.5.1.20, 1.7.99.5 | - | -
rxn00955: S-(5-deoxy-D-ribos-5-yl)-L-homocysteine homocysteine-lyase | H2O + S-Ribosylhomocysteine => D-Ribose + Homocysteine | cytosol | 4.4.1.21 | - | -
rxn01683: N-D-ribosylpurine ribohydrolase | H2O + Nebularine <=> D-Ribose + Purine | cytosol | 3.2.2.1 | - | -
rxn01684: Purine nucleoside:orthophosphate ribosyltransferase | Phosphate + H+ + Nebularine <=> Purine + Ribose 1-phosphate | cytosol | 2.4.2.1 | - | -
rxn01650: Pyrimidine-nucleoside:orthophosphate alpha-D-ribosyltransferase | Phosphate + N-D-Ribosylpyrimidine <=> Pyrimidine + Ribose 1-phosphate | cytosol | 2.4.2.2 | - | -
rxn01228: Lactose 6-phosphate galactohydrolase | H2O + Lactose-6-phosphate => Phosphate + H+ + LACT | cytosol | 3.2.1.23 | - | -
rxn00816: Lactose galactohydrolase | H2O + LACT => D-Glucose + Galactose | cytosol | 3.2.1.108, 3.2.1.23 | - | -
rxn09978: beta-glucosidase (methyl-alpha-D-glucoside) | H2O + alpha-Methyl-D-glucoside <=> D-Glucose + Methanol | cytosol | 3.2.1.21 | - | -
rxn09979: beta-glucosidase | H2O + beta-Methylglucoside <=> D-Glucose + Methanol | cytosol | 3.2.1.21 | - | -
rxn00427: Hydorogen-peroxide:hydrogen-peroxide oxidoreductase | H2O2 + Methanol => 2 H2O + Formaldehyde | cytosol | 1.11.1.6, 1.11.1.7 | - | -
rxn06196: Protein-L-glutamate-O4-methyl-ester acylhydrolase | H2O + Protein glutamate methyl ester <=> H+ + Methanol + Protein glutamate | cytosol | 3.1.1.61 | - | -
rxn06195: S-Adenosyl-L-methionine:protein-L-glutamate O-methyltransferase | S-Adenosyl-L-methionine + Protein glutamate => S-Adenosyl-homocysteine + Protein glutamate methyl ester | cytosol | 2.1.1.80 | - | -
rxn08582: aldose-1-epimerase | beta D-Galactose <=> Galactose | cytosol | 5.1.3.3 | - | -
rxn01241: Dihydrolipoamide:NAD+ oxidoreductase | NAD + Dihydrolipoamide <=> NADH + H+ + Lipoamide | cytosol | 1.8.1.4 | - | -
rxn01321: N-Acyl-O-acetylneuraminate O-acetylesterase | H2O + N-Acetyl-O-acetylneuraminate => Acetate + H+ + Neu5Ac | cytosol | 3.1.1.53 | - | -
rxn01562: Pyrimidine-5'-nucleotide phosphoribo(deoxyribo)hydrolase | H2O + Pyrimidine 5'-nucleotide => 3 H+ + ribose-5-phosphate + Pyrimidine | cytosol | 3.2.2.10 | - | -